Menaquinone biosynthesis in Acidimicrobium ferrooxidans DSM 10331

Class: Quinol/quinone metabolism. Proteins placed by automatic annotation (unreviewed entries).

Sub-pathway: menaquinol from 1,4-dihydroxy-2-naphthoate
Step 1 of 2: 1,4-dihydroxy-2-naphthoate polyprenyltransferase (EC 2.5.1.74). Genes: menA (Afer_1627, C7M0N6)
  an all-trans-polyprenyl diphosphate + 1,4-dihydroxy-2-naphthoate + H(+) = a 2-demethylmenaquinol + CO2 + diphosphate [RHEA:26478]
Step 2 of 2: demethylmenaquinone methyltransferase (EC 2.1.1.163). Genes: menG (Afer_0842, C7LYI0)
  a 2-demethylmenaquinol + S-adenosyl-L-methionine = a menaquinol + S-adenosyl-L-homocysteine + H(+) [RHEA:42640]

Not placed at a step:
Member: 2-succinyl-5-enolpyruvyl-6-hydroxy-3-cyclohexene-1-carboxylic-acid synthase (EC 2.2.1.9). Genes: menD (Afer_1625, C7M0N4)
  isochorismate + 2-oxoglutarate + H(+) = 5-enolpyruvoyl-6-hydroxy-2-succinyl-cyclohex-3-ene-1-carboxylate + CO2 [RHEA:25593]
Member: 1,4-dihydroxy-2-naphthoyl-CoA synthase (EC 4.1.3.36). Genes: menB (Afer_0255, C7M2I0)
  2-succinylbenzoyl-CoA + H(+) = 1,4-dihydroxy-2-naphthoyl-CoA + H2O [RHEA:26562]
Other members. Genes: Afer_0655 (C7LY01)
